Organism: Flagellimonas hymeniacidonis. Proteins placed by automatic annotation (unreviewed entries).

Sub-pathway: L-homocysteine from O-succinyl-L-homoserine
Step 1 of 1. Genes: metZ (FVB32_01390, A0A5C8V741)
  O-succinyl-L-homoserine + hydrogen sulfide = L-homocysteine + succinate [RHEA:27826]

Sub-pathway: L-homoserine from L-aspartate
Step 1 of 3: aspartate kinase (EC 2.7.2.4). Genes: FVB32_03340 (A0A5C8V7I5)
  L-aspartate + ATP = 4-phospho-L-aspartate + ADP [RHEA:23776]
Step 1 of 3: aspartate kinase (EC 2.7.2.4); homoserine dehydrogenase (EC 1.1.1.3). Genes: thrA (FVB32_16510, A0A5C8V6L4), thrA (FVB32_01395, A0A5C8V6T8)
  L-aspartate + ATP = 4-phospho-L-aspartate + ADP [RHEA:23776]
  L-homoserine + NAD(+) = L-aspartate 4-semialdehyde + NADH + H(+) [RHEA:15757]
  L-homoserine + NADP(+) = L-aspartate 4-semialdehyde + NADPH + H(+) [RHEA:15761]
Step 2 of 3: aspartate-semialdehyde dehydrogenase (EC 1.2.1.11). Genes: asd (FVB32_05725, A0A5C8VAF5)
  L-aspartate 4-semialdehyde + phosphate + NADP(+) = 4-phospho-L-aspartate + NADPH + H(+) [RHEA:24284]

Sub-pathway: L-methionine from L-homocysteine (MetH route)
Step 1 of 1: methionine synthase (EC 2.1.1.13). Genes: metH (FVB32_01340, A0A5C8V6S5)
  (6S)-5-methyl-5,6,7,8-tetrahydrofolate + L-homocysteine = (6S)-5,6,7,8-tetrahydrofolate + L-methionine [RHEA:11172]

Pathway: L-methionine biosynthesis via de novo pathway (amino-acid biosynthesis) in Flagellimonas hymeniacidonis.
